Clusters of the STRING functional association network
Organism: Sorghum bicolor

Mixed, incl. 4,8,12-trimethyltrideca-1,3,7,11-tetraene synthase activity, and Glycosyltransferase family 28 C-terminal domain: A0A1B6QA13, A0A1B6QEW7, A0A1W0VZD2, A0A1Z5R7F9, C5X0Q3_SORBI, C5X9B8_SORBI, C5XA76_SORBI, C5XA79_SORBI, C5XBI4_SORBI, C5XJ44_SORBI, C5Y8K8_SORBI, C5Z1F6_SORBI
Mixed, incl. 4,8,12-trimethyltrideca-1,3,7,11-tetraene synthase activity, and Glucan endo-1,3-beta-D-glucosidase activity: A0A1B6QA13, A0A1B6QEW7, A0A1Z5R7F9, C5XBI4_SORBI, C5XJ44_SORBI, C5Y8K8_SORBI
Mixed, incl. Oxidoreductase activity, acting on paired donors, with incorporation or reduction of molecular oxygen, reduced flavin or flavoprotein as one donor, and incorporation of one atom of oxygen, and Methyl indole-3-acetate esterase activity: A0A1B6PI79, A0A1B6QR67, Cyp, C5WZN2_SORBI, C5X6I4_SORBI, C5X8N0_SORBI, C5Y0R2_SORBI, C5YAM3_SORBI, C5YPR0_SORBI, C5Z1V5_SORBI, C5Z6I6_SORBI
Mixed, incl. Glycoside hydrolase family 9, His active site, and Type 1 protein exporter: A0A1B6QR67, C5Y0R2_SORBI, C5YAM3_SORBI, C5Z1V5_SORBI, C5Z6I6_SORBI
Oxidoreductase activity, acting on paired donors, with incorporation or reduction of molecular oxygen, reduced flavin or flavoprotein as one donor, and incorporation of one atom of oxygen, and Lipase, GDXG, putative histidine active site: A0A1B6PI79, Cyp, C5WZN2_SORBI, C5X6I4_SORBI, C5X8N0_SORBI
Mixed, incl. Tubby, C-terminal, conserved site, and Alcohol dehydrogenase (NAD+) activity: A0A194YKA6, A0A194YKB5, A0A194YQG2, A0A1B6PBC9, A0A1B6QDC1, A0A1B6QKM5, A0A1B6QN76, A0A1W0VTY6, A0A1W0W1B0, A0A1Z5RFZ9, NIP2-2, C5WN05_SORBI, C5WV45_SORBI, C5WXN0_SORBI, C5XHS6_SORBI, C5XNX7_SORBI, C5XQM9_SORBI, C5Y0B7_SORBI, C5Y359_SORBI, C5Y360_SORBI, C5Y3T5_SORBI, C5Y569_SORBI, C5Y6D5_SORBI, C5Y8Q3_SORBI, C5YCE6_SORBI, C5YHZ0_SORBI, C5YQ75_SORBI, C5YQL6_SORBI, C5YSH5_SORBI, C5YY79_SORBI, C5Z0X1_SORBI, C5Z0Z7_SORBI, Sb0012s010440, Q0MRQ9_SORBI, SB32H17.9, Q9XE75_SORBI
Tubby, C-terminal, conserved site, and Alcohol dehydrogenase (NAD+) activity: A0A194YKA6, A0A194YKB5, A0A194YQG2, A0A1B6PBC9, A0A1B6QDC1, A0A1B6QN76, A0A1W0VTY6, A0A1Z5RFZ9, C5WV45_SORBI, C5XNX7_SORBI, C5Y0B7_SORBI, C5Y359_SORBI, C5Y360_SORBI, C5Y3T5_SORBI, C5Y569_SORBI, C5YHZ0_SORBI, C5YQ75_SORBI, C5Z0X1_SORBI
Mixed, incl. Positive regulation of secondary metabolite biosynthetic process, and Tubby, C-terminal, conserved site: A0A194YQG2, A0A1B6QDC1, A0A1B6QN76, A0A1W0VTY6, C5WV45_SORBI, C5XNX7_SORBI, C5Y0B7_SORBI, C5Y359_SORBI, C5Y360_SORBI, C5Y3T5_SORBI, C5YQ75_SORBI, C5Z0X1_SORBI
Mixed, incl. Tubby, C-terminal, conserved site, and Positive regulation of secondary metabolite biosynthetic process: A0A194YQG2, A0A1B6QN76, A0A1W0VTY6, C5WV45_SORBI, C5Y0B7_SORBI, C5Y360_SORBI
Mixed, incl. Alanine transport, and NCX, central ion-binding domain superfamily: A0A1B6QKM5, A0A1W0W1B0, NIP2-2, C5WXN0_SORBI, C5XHS6_SORBI, C5Y8Q3_SORBI, C5YCE6_SORBI, C5YQL6_SORBI, C5YSH5_SORBI, C5YY79_SORBI, Sb0012s010440, SB32H17.9
Alanine transport, and NCX, central ion-binding domain superfamily: A0A1B6QKM5, A0A1W0W1B0, C5Y8Q3_SORBI, C5YCE6_SORBI, C5YY79_SORBI, SB32H17.9
Mixed, incl. Sporopollenin biosynthetic process, and Dehydrin: A0A194YL56, A0A1B6PKW0, A0A1B6PQM3, A0A1B6QH33, A0A1W0VTS0, A0A1W0VTT1, A0A1W0VTV6, A0A1W0W5X5, C5X4I6_SORBI, C5XMK9_SORBI, C5Y3B8_SORBI, C5Y8V5_SORBI, C5YAB3_SORBI, C5YAC6_SORBI, C5YH62_SORBI, C5Z118_SORBI, C5Z4B8_SORBI, S250_18C08.30
Sporopollenin biosynthetic process, and Nuclear Receptor transcription pathway: A0A194YL56, A0A1B6PKW0, A0A1B6QH33, A0A1W0VTT1, A0A1W0VTV6, C5X4I6_SORBI, C5Y3B8_SORBI, C5YAB3_SORBI, C5Z118_SORBI, S250_18C08.30
Sporopollenin biosynthetic process: A0A194YL56, A0A1B6PKW0, C5X4I6_SORBI, C5YAB3_SORBI, S250_18C08.30
Mixed, incl. Eukaryotic rRNA processing, and rRNA (uridine-2-O-)-methyltransferase activity: A0A1B6QH57, A0A1Z5R9J1, C5YWW5_SORBI, C5YYC9_SORBI, C5Z7H8_SORBI
Mixed, incl. Fatty acyl-CoA reductase, and WAX2 C-terminal domain: A0A194YQG6, A0A194YRP0, A0A1B6PI84, A0A1B6PI86, A0A1B6PMH5, A0A1B6Q2V8, A0A1B6QH96, A0A1B6QQA8, A0A1W0VXA8, A0A1Z5R1J1, A0A1Z5R594, A0A1Z5R5F3, A0A1Z5R664, A0A1Z5R6F2, A0A1Z5RAB4, A0A1Z5RFT4, A0A1Z5RMM3, A0A1Z5RNH3, A0A1Z5RRB7, A0A1Z5S9X0, C5WXC5_SORBI, C5WYI8_SORBI, C5X1F2_SORBI, C5X2P7_SORBI, C5X353_SORBI, C5X5X3_SORBI, C5XGH1_SORBI, C5XVQ6_SORBI, C5XW78_SORBI, C5XXR6_SORBI, C5XYC1_SORBI, C5XYD0_SORBI, C5Y1Y6_SORBI, C5Y3P3_SORBI, C5Y440_SORBI, C5Y672_SORBI, C5Y673_SORBI, C5Y9P1_SORBI, C5YC01_SORBI, C5YCJ0_SORBI, C5YFL2_SORBI, C5YIN0_SORBI, C5YL35_SORBI, C5YMV0_SORBI, C5YN87_SORBI, C5YZV3_SORBI, C5Z4D6_SORBI, C5Z742_SORBI
Mixed, incl. Fatty acyl-CoA reductase, and Quercetin 7-O-glucosyltransferase activity: A0A194YQG6, A0A194YRP0, A0A1B6PI84, A0A1B6PI86, A0A1B6QH96, A0A1Z5R594, A0A1Z5R5F3, A0A1Z5RAB4, A0A1Z5RMM3, A0A1Z5RNH3, A0A1Z5RRB7, A0A1Z5S9X0, C5X1F2_SORBI, C5X2P7_SORBI, C5X353_SORBI, C5X5X3_SORBI, C5XGH1_SORBI, C5XVQ6_SORBI, C5XYC1_SORBI, C5XYD0_SORBI, C5Y3P3_SORBI, C5Y440_SORBI, C5Y672_SORBI, C5Y673_SORBI, C5Y9P1_SORBI, C5YFL2_SORBI, C5YIN0_SORBI, C5YMV0_SORBI, C5YN87_SORBI, C5YZV3_SORBI, C5Z4D6_SORBI, C5Z742_SORBI
Fatty acyl-CoA reductase, and Quercetin 7-O-glucosyltransferase activity: A0A194YQG6, A0A194YRP0, A0A1B6PI84, A0A1B6PI86, A0A1Z5R594, A0A1Z5R5F3, A0A1Z5RMM3, A0A1Z5RNH3, A0A1Z5S9X0, C5X1F2_SORBI, C5X2P7_SORBI, C5X353_SORBI, C5X5X3_SORBI, C5XGH1_SORBI, C5XVQ6_SORBI, C5XYC1_SORBI, C5XYD0_SORBI, C5Y3P3_SORBI, C5Y440_SORBI, C5Y673_SORBI, C5Y9P1_SORBI, C5YMV0_SORBI, C5YZV3_SORBI, C5Z742_SORBI
Mixed, incl. long-chain-fatty-acyl-CoA reductase activity, and Quercetin 7-O-glucosyltransferase activity: A0A194YQG6, A0A194YRP0, A0A1Z5R5F3, A0A1Z5S9X0, C5X1F2_SORBI, C5XYC1_SORBI, C5XYD0_SORBI, C5Y440_SORBI, C5Y673_SORBI, C5YZV3_SORBI, C5Z742_SORBI
Mixed, incl. Male sterility protein, and Phosphoglycerate/bisphosphoglycerate mutase, active site: A0A1Z5R5F3, A0A1Z5S9X0, C5Y440_SORBI, C5YZV3_SORBI, C5Z742_SORBI
Fatty acyl-CoA reductase, and ChREBP activates metabolic gene expression: A0A1B6PI86, A0A1Z5R594, A0A1Z5RMM3, A0A1Z5RNH3, C5X2P7_SORBI, C5X353_SORBI, C5X5X3_SORBI, C5XGH1_SORBI, C5Y3P3_SORBI, C5YMV0_SORBI
Suberin biosynthetic process, and ChREBP activates metabolic gene expression: A0A1Z5RMM3, C5X353_SORBI, C5X5X3_SORBI, C5Y3P3_SORBI, C5YMV0_SORBI
Mixed, incl. long-chain-fatty-acyl-CoA reductase activity, and Coumarin biosynthetic process: A0A1B6QH96, C5Y672_SORBI, C5YFL2_SORBI, C5YIN0_SORBI, C5YN87_SORBI, C5Z4D6_SORBI
Mixed, incl. WAX2 C-terminal domain, and Male sterility protein: A0A1B6PMH5, A0A1B6Q2V8, A0A1B6QQA8, A0A1W0VXA8, A0A1Z5R1J1, A0A1Z5R664, A0A1Z5R6F2, A0A1Z5RFT4, C5WXC5_SORBI, C5WYI8_SORBI, C5XW78_SORBI, C5XXR6_SORBI, C5Y1Y6_SORBI, C5YC01_SORBI, C5YCJ0_SORBI, C5YL35_SORBI
WAX2 C-terminal domain, and indole-3-pyruvate monooxygenase activity: A0A1B6Q2V8, C5WYI8_SORBI, C5Y1Y6_SORBI, C5YC01_SORBI, C5YL35_SORBI
Mixed, incl. Procambium histogenesis, and WAX2 C-terminal domain: A0A1W0VXA8, A0A1Z5R664, A0A1Z5R6F2, A0A1Z5RFT4, C5YCJ0_SORBI
Mixed, incl. FAD-binding, type PCMH, subdomain 1, and Ammonia transport: A0A194YJL9, A0A194YJV7, A0A194YKM3, A0A194YLT4, A0A194YPX6, A0A194YSJ7, A0A1B6P6H3, A0A1B6P9G1, A0A1B6PHY0, A0A1B6PKE9, A0A1B6PM21, A0A1B6PNN9, A0A1B6Q148, A0A1B6Q6W5, A0A1B6QI33, A0A1B6QK48, A0A1W0W071, A0A1Z5RAE8, A0A1Z5SB69, C5X4X4_SORBI, C5XJN6_SORBI, C5XJN7_SORBI, C5XLL8_SORBI, C5XLU9_SORBI, AMT3-1, C5XUH5_SORBI, C5XWG9_SORBI, AMT1-2, C5XY40_SORBI, C5Y6L4_SORBI, C5Y6L6_SORBI, C5Y8Z6_SORBI, C5YCF7_SORBI, C5YLE7_SORBI, C5YYZ6_SORBI, AMT2-1, C5Z038_SORBI, C5Z3A4_SORBI, C5Z483_SORBI, C5Z484_SORBI, C5Z785_SORBI
Mixed, incl. Cytokinin dehydrogenase activity, and Ammonia transport: A0A194YJV7, A0A194YLT4, A0A194YSJ7, A0A1B6P6H3, A0A1B6P9G1, A0A1B6PHY0, A0A1B6PM21, A0A1B6PNN9, A0A1B6Q148, A0A1B6Q6W5, A0A1B6QI33, A0A1B6QK48, A0A1W0W071, A0A1Z5RAE8, A0A1Z5SB69, C5X4X4_SORBI, C5XJN6_SORBI, C5XJN7_SORBI, C5XLL8_SORBI, C5XLU9_SORBI, AMT3-1, C5XUH5_SORBI, C5XWG9_SORBI, AMT1-2, C5XY40_SORBI, C5Y6L4_SORBI, C5Y6L6_SORBI, C5Y8Z6_SORBI, C5YCF7_SORBI, C5YLE7_SORBI, C5YYZ6_SORBI, AMT2-1, C5Z038_SORBI, C5Z3A4_SORBI, C5Z483_SORBI, C5Z785_SORBI
Mixed, incl. Cytokinin dehydrogenase activity, and Ammonia transport: A0A194YSJ7, A0A1B6P6H3, A0A1B6P9G1, A0A1B6PHY0, A0A1B6PM21, A0A1B6PNN9, A0A1B6Q148, A0A1B6Q6W5, A0A1B6QI33, A0A1B6QK48, A0A1Z5RAE8, A0A1Z5SB69, C5X4X4_SORBI, C5XJN6_SORBI, C5XJN7_SORBI, C5XLL8_SORBI, C5XLU9_SORBI, AMT3-1, C5XUH5_SORBI, C5XWG9_SORBI, AMT1-2, C5XY40_SORBI, C5Y6L4_SORBI, C5Y6L6_SORBI, C5Y8Z6_SORBI, C5YCF7_SORBI, C5YYZ6_SORBI, AMT2-1, C5Z038_SORBI, C5Z3A4_SORBI, C5Z785_SORBI
Mixed, incl. Cytokinin dehydrogenase activity, and Positive regulation of embryonic development: A0A1B6P9G1, A0A1B6PHY0, A0A1B6PNN9, A0A1B6QK48, A0A1Z5RAE8, A0A1Z5SB69, C5XJN6_SORBI, C5XJN7_SORBI, C5XLL8_SORBI, C5Y6L4_SORBI, C5Y6L6_SORBI, C5Y8Z6_SORBI, C5Z785_SORBI
Mixed, incl. Phosphorylase superfamily, and Cytokinin dehydrogenase activity: A0A1B6P9G1, A0A1B6PHY0, A0A1B6PNN9, A0A1Z5SB69, C5XJN6_SORBI, C5XJN7_SORBI, C5XLL8_SORBI
Ammonia transport, and Cytokinin dehydrogenase activity: A0A1B6P6H3, A0A1B6PM21, A0A1B6Q6W5, A0A1B6QI33, C5X4X4_SORBI, C5XLU9_SORBI, AMT3-1, C5XWG9_SORBI, AMT1-2, C5XY40_SORBI, AMT2-1, C5Z3A4_SORBI
Ammonia transport, and Nitrogen regulatory PII-like, alpha/beta: A0A1B6P6H3, A0A1B6PM21, A0A1B6Q6W5, C5XWG9_SORBI, AMT2-1
Ammonia transport, and Cytokinin dehydrogenase activity: A0A1B6QI33, C5XLU9_SORBI, AMT1-2, C5XY40_SORBI, C5Z3A4_SORBI
Plant peroxidase: A0A194YNW9, A0A1B6PRX0, A0A1B6Q2N6, A0A1B6Q328, A0A1B6QLT8, A0A1W0VRT6, A0A1W0W1R7, A0A1Z5R0P5, A0A1Z5R8N9, A0A1Z5RMA1, A0A1Z5S887, CAD, C5WRF2_SORBI, C5WUE5_SORBI, C5WUE6_SORBI, C5WVK2_SORBI, C5WXV0_SORBI, C5X039_SORBI, C5X3C6_SORBI, C5X5K3_SORBI, C5X744_SORBI, C5X746_SORBI, C5X7B4_SORBI, C5XI21_SORBI, C5XI23_SORBI, C5XI24_SORBI, C5XIN9_SORBI, C5XMB6_SORBI, C5XMX0_SORBI, C5XYX2_SORBI, C5Y1Y1_SORBI, C5Y5K2_SORBI, C5YB26_SORBI, C5YB27_SORBI, C5YC51_SORBI, C5YHR8_SORBI, C5YY92_SORBI, C5YY93_SORBI, C5YY94_SORBI, C5YY96_SORBI, C5YYA0_SORBI, C5YYA1_SORBI, C5YYA2_SORBI, C5YZJ2_SORBI, C5YZJ3_SORBI, C5Z0N8_SORBI, C5Z1J0_SORBI, C5Z1J3_SORBI, C5Z1J6_SORBI, C5Z2G8_SORBI, C5Z5Y6_SORBI, C5Z5Y7_SORBI, C5Z8S3_SORBI, C5Z8S4_SORBI, C5Z8S7_SORBI, Sb2674s002010
Plant peroxidase: A0A194YNW9, A0A1B6PRX0, A0A1B6Q2N6, A0A1B6Q328, A0A1B6QLT8, A0A1W0VRT6, A0A1W0W1R7, A0A1Z5R0P5, A0A1Z5R8N9, A0A1Z5RMA1, A0A1Z5S887, CAD, C5WRF2_SORBI, C5WUE5_SORBI, C5WUE6_SORBI, C5WVK2_SORBI, C5WXV0_SORBI, C5X039_SORBI, C5X5K3_SORBI, C5X744_SORBI, C5X746_SORBI, C5X7B4_SORBI, C5XI21_SORBI, C5XI23_SORBI, C5XI24_SORBI, C5XIN9_SORBI, C5XMB6_SORBI, C5XYX2_SORBI, C5Y5K2_SORBI, C5YB26_SORBI, C5YB27_SORBI, C5YC51_SORBI, C5YY92_SORBI, C5YY93_SORBI, C5YY94_SORBI, C5YY96_SORBI, C5YYA0_SORBI, C5YYA1_SORBI, C5YYA2_SORBI, C5YZJ2_SORBI, C5YZJ3_SORBI, C5Z0N8_SORBI, C5Z1J0_SORBI, C5Z1J3_SORBI, C5Z1J6_SORBI, C5Z5Y6_SORBI, C5Z5Y7_SORBI, C5Z8S3_SORBI, C5Z8S4_SORBI, C5Z8S7_SORBI, Sb2674s002010
Plant peroxidase: A0A194YNW9, A0A1B6PRX0, A0A1B6Q2N6, A0A1B6QLT8, A0A1W0VRT6, A0A1W0W1R7, A0A1Z5R0P5, A0A1Z5R8N9, A0A1Z5RMA1, A0A1Z5S887, CAD, C5WRF2_SORBI, C5WUE5_SORBI, C5WUE6_SORBI, C5WVK2_SORBI, C5WXV0_SORBI, C5X5K3_SORBI, C5X746_SORBI, C5X7B4_SORBI, C5XI21_SORBI, C5XIN9_SORBI, C5XMB6_SORBI, C5XYX2_SORBI, C5Y5K2_SORBI, C5YB26_SORBI, C5YB27_SORBI, C5YC51_SORBI, C5YY92_SORBI, C5YY93_SORBI, C5YY94_SORBI, C5YY96_SORBI, C5YYA0_SORBI, C5YYA1_SORBI, C5YYA2_SORBI, C5YZJ2_SORBI, C5YZJ3_SORBI, C5Z0N8_SORBI, C5Z1J0_SORBI, C5Z1J3_SORBI, C5Z1J6_SORBI, C5Z5Y6_SORBI, C5Z5Y7_SORBI, C5Z8S3_SORBI, C5Z8S4_SORBI, C5Z8S7_SORBI, Sb2674s002010
Plant peroxidase, and Cinnamyl alcohol dehydrogenase-like: A0A194YNW9, A0A1B6PRX0, A0A1B6Q2N6, A0A1B6QLT8, A0A1W0VRT6, A0A1W0W1R7, A0A1Z5R0P5, A0A1Z5R8N9, A0A1Z5RMA1, A0A1Z5S887, CAD, C5WRF2_SORBI, C5WUE5_SORBI, C5WUE6_SORBI, C5WVK2_SORBI, C5X5K3_SORBI, C5X746_SORBI, C5X7B4_SORBI, C5XIN9_SORBI, C5XYX2_SORBI, C5YB26_SORBI, C5YB27_SORBI, C5YC51_SORBI, C5YY92_SORBI, C5YY93_SORBI, C5YY94_SORBI, C5YY96_SORBI, C5YYA0_SORBI, C5YYA1_SORBI, C5YYA2_SORBI, C5YZJ2_SORBI, C5Z0N8_SORBI, C5Z1J0_SORBI, C5Z1J3_SORBI, C5Z1J6_SORBI, C5Z5Y6_SORBI, C5Z5Y7_SORBI, C5Z8S3_SORBI, C5Z8S4_SORBI, C5Z8S7_SORBI, Sb2674s002010
Plant peroxidase, and Cinnamyl alcohol dehydrogenase-like: A0A194YNW9, A0A1B6PRX0, A0A1B6Q2N6, A0A1W0VRT6, A0A1W0W1R7, A0A1Z5R8N9, A0A1Z5RMA1, A0A1Z5S887, CAD, C5WRF2_SORBI, C5WUE6_SORBI, C5WVK2_SORBI, C5X5K3_SORBI, C5X746_SORBI, C5X7B4_SORBI, C5XIN9_SORBI, C5XYX2_SORBI, C5YB27_SORBI, C5YC51_SORBI, C5YY92_SORBI, C5YY93_SORBI, C5YY94_SORBI, C5YY96_SORBI, C5YYA0_SORBI, C5YYA1_SORBI, C5YYA2_SORBI, C5Z0N8_SORBI, C5Z1J0_SORBI, C5Z1J3_SORBI, C5Z1J6_SORBI, C5Z5Y6_SORBI, C5Z5Y7_SORBI, C5Z8S3_SORBI, C5Z8S4_SORBI, C5Z8S7_SORBI, Sb2674s002010
Cinnamyl alcohol dehydrogenase-like, and Plant peroxidase: A0A194YNW9, A0A1B6PRX0, A0A1B6Q2N6, A0A1W0VRT6, A0A1W0W1R7, A0A1Z5R8N9, A0A1Z5RMA1, A0A1Z5S887, CAD, C5WRF2_SORBI, C5WUE6_SORBI, C5WVK2_SORBI, C5X5K3_SORBI, C5X746_SORBI, C5X7B4_SORBI, C5XIN9_SORBI, C5XYX2_SORBI, C5YB27_SORBI, C5YC51_SORBI, C5YY92_SORBI, C5YY96_SORBI, C5YYA1_SORBI, C5Z1J0_SORBI, C5Z1J3_SORBI, C5Z1J6_SORBI, C5Z5Y6_SORBI, C5Z5Y7_SORBI, C5Z8S3_SORBI, C5Z8S4_SORBI, C5Z8S7_SORBI, Sb2674s002010
